Organism: Paraplanobispora takensis. Proteins placed by automatic annotation (unreviewed entries).

Sub-pathway: (S)-allantoin from urate
Step 1 of 3: factor independent urate hydroxylase (EC 1.7.3.3). Genes: Pta02_80320 (A0A8J3WXG6)
  urate + O2 + H2O = 5-hydroxyisourate + H2O2 [RHEA:21368]

Pathway: urate degradation (purine metabolism) in Paraplanobispora takensis.
